Organism: Rubneribacter badeniensis. Proteins placed by automatic annotation (unreviewed entries).

Other members. Genes: C2L80_13125 (A0A2K2U1R5)

Pathway: dTDP-L-rhamnose biosynthesis (carbohydrate biosynthesis) in Rubneribacter badeniensis.
